Tetrahydrofolate biosynthesis in Paraburkholderia megapolitana

Class: Cofactor biosynthesis. Proteins placed by automatic annotation (unreviewed entries).

Sub-pathway: 7,8-dihydrofolate from 2-amino-4-hydroxy-6-hydroxymethyl-7,8-dihydropteridine diphosphate and 4-aminobenzoate
Step 1 of 2: dihydropteroate synthase (EC 2.5.1.15). Genes: SAMN05192543_11453 (A0A1I3VQX2)
  (7,8-dihydropterin-6-yl)methyl diphosphate + 4-aminobenzoate = 7,8-dihydropteroate + diphosphate [RHEA:19949]
Step 2 of 2: tetrahydrofolate synthase (EC 6.3.2.17); dihydrofolate synthase (EC 6.3.2.12). Genes: SAMN05192543_104507 (A0A1I3LNG7)
  (6S)-5,6,7,8-tetrahydrofolyl-(gamma-L-Glu)(n) + L-glutamate + ATP = (6S)-5,6,7,8-tetrahydrofolyl-(gamma-L-Glu)(n+1) + ADP + phosphate + H(+) [RHEA:10580]
  7,8-dihydropteroate + L-glutamate + ATP = 7,8-dihydrofolate + ADP + phosphate + H(+) [RHEA:23584]
  10-formyltetrahydrofolyl-(gamma-L-Glu)(n) + L-glutamate + ATP = 10-formyltetrahydrofolyl-(gamma-L-Glu)(n+1) + ADP + phosphate + H(+) [RHEA:51904]
  (6R)-5,10-methylenetetrahydrofolyl-(gamma-L-Glu)(n) + L-glutamate + ATP = (6R)-5,10-methylenetetrahydrofolyl-(gamma-L-Glu)(n+1) + ADP + phosphate + H(+) [RHEA:51912]

Sub-pathway: 5,6,7,8-tetrahydrofolate from 7,8-dihydrofolate
Step 1 of 1: dihydrofolate reductase (EC 1.5.1.3). Genes: SAMN05192543_10155 (A0A1I3D141), SAMN05192543_103640 (A0A1I3JBE0)
  (6S)-5,6,7,8-tetrahydrofolate + NADP(+) = 7,8-dihydrofolate + NADPH + H(+) [RHEA:15009]

Not placed at a step:
Other members. Genes: SAMN05192543_102429 (A0A1I3GAY0)
